Gluconeogenesis in Chondromyces crocatus

Class: Carbohydrate biosynthesis. Proteins placed by automatic annotation (unreviewed entries).

Member: phosphoenolpyruvate carboxykinase (GTP) (EC 4.1.1.32). Genes: pckA (CMC5_042400, A0A0K1EHE4)
  oxaloacetate + GTP = phosphoenolpyruvate + GDP + CO2 [RHEA:10388]
Member: pyruvate, water dikinase (EC 2.7.9.2). Genes: CMC5_047480 (Q0VZ67)
  pyruvate + ATP + H2O = phosphoenolpyruvate + AMP + phosphate + 2 H(+) [RHEA:11364]
Member: glucose-6-phosphate isomerase (EC 5.3.1.9). Genes: pgi (CMC5_033120, A0A0K1EE75)
  alpha-D-glucose 6-phosphate = beta-D-fructose 6-phosphate [RHEA:11816]
Member: triose-phosphate isomerase (EC 5.3.1.1). Genes: tpiA (CMC5_016460, A0A0K1E9F6)
  D-glyceraldehyde 3-phosphate = dihydroxyacetone phosphate [RHEA:18585]
